Oxysterols derived from cholesterol (part 1 of 2)
Organism: Equus caballus. WikiPathways WP4545.
This pathway was inferred from Homo sapiens pathway WP4545.gpml (WP4545_r128535) with a 88.0% conversion rate.
Classified as: cerebrotendinous xanthomatosis; CD4-positive helper T cell; familial hypercholanemia pathway; cerebrotendinous xanthomatosis pathway; alpha-methylacyl-CoA racemase deficiency; classic metabolic pathway; Niemann-Pick disease type B; sterol regulatory element-binding protein signaling pathway; Niemann-Pick disease; congenital bile acid synthesis defect 6; Niemann-Pick disease type C1; D-bifunctional protein deficiency; cholesterol metabolic pathway; Niemann-Pick disease type A; congenital bile acid synthesis defect

The Oxysterol group of compounds are oxygenated derivatives of cholesterol or its sterol precursors, e.g. 7-dehydrocholesterol (7-DHC) or desmosterol. There are three mechanisms leading to the formation of oxysterols: 1) Enzymatically (first steps of sterol metabolism, being intermediates for the formation of steroid hormones, bile acids and 1,25-dihydroxyvitamin D3), 2) Non-enzymatically by encountering reactive oxygen species (ROS), providing a second pool of metabolites (this pool also includes oxidized cholesterol molecules taken in from diet), see https://www.wikipathways.org/instance/WP5064, and 3) Generation by the gut microflora and uptake through the enterohepatic circulation.

Previously oxysterols where though to be inactive metabolic intermediates, however recent findings have established that these metabolites are involved in cholesterol homoeostasis, can be ligands to nuclear and G protein-coupled receptors and biomarkers of diseases (for example Niemann-Pick disease).

This pathway drawing was inspired by Figure 3 of the review article by Griffiths et al. 2016, and has been extended with immune system, receptor agonists, steroidal alkaloid and biomarker information from the same paper. This pathway has been updated with Figure 1 from Griffiths et al. 2020 (green areas), Figure 2 (yellow area) and Figure 3 (blue area).

How the pathway is wired:
- DHCR7 leads to SLOS (dashed line)
- DHCR7 -- D8D7I + EPHX2 (Dimer formation)
- CD4+ Th17 cells is converted to (IL17A, IL17B, IL17C, IL-17D, IL25, IL17F) (Research findings in Mouse (Mus musculus).; PMID 25092323)
- 7-Dehydrocholesterol is converted to 7-Oxocholesterol (catalysed by CYP7A1)
- 7-Dehydrocholesterol is converted to Cholesterol (catalysed by DHCR7)
- 7-Oxocholesterol is converted to 26-Hydroxy-7-oxocholesterol (catalysed by CYP27A1)
- 7-Oxocholesterol is converted to 7β-Hydroxycholesterol (catalysed by HSD11B1)
- 26-Hydroxy-7-oxocholesterol is converted to 3β-Hydroxy-7-oxocholest-5-en- (25R)26-oic acid
- 3β-Hydroxy-7-oxocholest-5-en- (25R)26-oic acid is converted to 3β-Hydroxy-7-oxochol-5-en- 24-oic acid (dashed line)
- 3β-Hydroxy-7-oxocholest-5-en- (25R)26-oic acid is converted to 3β,7β-Dihydroxycholest-5-en(25R)26-oic acid (catalysed by HSD11B1; PMID 33246156)
- 3β-Hydroxy-7-oxocholest-5-en- (25R)26-oic acid is converted to 3β,7β-Dihydroxycholest-5-en(25R)26-oic acid (catalysed by HSD11B2)
- 3β-Hydroxy-7-oxochol-5-en- 24-oic acid is converted to 3β,7β-Dihydroxychol-5-en-24-oic acid (catalysed by HSD11B1; PMID 33246156)
- 3β,7β-Dihydroxychol-5-en-24-oic acid is converted to BA-delta5-3beta,7beta-diol 7betaGlcNAc (catalysed by UGT3A1; PMID 33246156)
- 3β,7β-Dihydroxychol-5-en-24-oic acid is converted to 3β-Hydroxy-7-oxochol-5-en- 24-oic acid (catalysed by HSD11B2)
- BA-delta5-3beta,7beta-diol 7betaGlcNAc is converted to 3beta-hydroxy-7beta-N-acetylglucosaminyl chol-5-en-24-oyltaurine
- BA-delta5-3beta,7beta-diol 7betaGlcNAc is converted to 3beta-Sulfooxy-7beta-N-acetylglucosaminyl chol-5-en-24-oic acid (catalysed by SULT2A1 (LOC100050329); EC:2.8.2.2; PMID 33246156)
- BA-delta5-3beta,7beta-diol 7betaGlcNAc is converted to 3beta-hydroxy-7beta-N-acetylglucosaminyl chol-5-en-24-oylglycine
- 3β,7β-Dihydroxycholest-5-en(25R)26-oic acid is converted to 3β,7β-Dihydroxychol-5-en-24-oic acid (dashed line)
- 7β-Hydroxycholesterol is converted to 7β,(25R)26-Dihydroxycholesterol (catalysed by CYP27A1)
- 7β,(25R)26-Dihydroxycholesterol is converted to 3β,7β-Dihydroxycholest-5-en(25R)26-oic acid (catalysed by CYP27A1)
- 7β,(25R)26-Dihydroxycholesterol binds RORC ("7β,26-dihydroxycholesterol (7β,26-diHC), presumably the 25R-epimer, as a potent agonist for RORγt" Research findings in Mouse (Mus musculus) .; PMID 25092323)
- Cholesterol is converted to 5α,6α-Epoxycholesterol
- Cholesterol is converted to 24S-hydroxycholesterol (catalysed by CYP46A1; Rhea 22717; PMID 12543708, 14640697, 10377398, 18621681, 31698146, 24309898)
- Cholesterol is converted to 7β-Hydroxycholesterol
- Cholesterol is converted to 25-Hydroxycholesterol (catalysed by CH25H; Rhea 21105; PMID 12543708, 9852097, 31698146)
- Cholesterol is converted to 25-Hydroxycholesterol (catalysed by CYP3A94 (CYP3A97); PMID 31698146, 21576599)
- Cholesterol is converted to 7α-Hydroxycholesterol (catalysed by CYP7A1; Rhea 21813; 7α-hydroxylation; PMID 11013305, 2335522, 2384150, 31698146)
- Cholesterol is converted to (25R)26-Hydroxycholesterol + CTX (catalysed by CYP27A1; Rhea 46401; PMID 31698146)
- 5α,6α-Epoxycholesterol is converted to 5,6-epoxycholesterol sulfate (catalysed by SULT2B1; PMID 32696532)
- 5α,6α-Epoxycholesterol + histamine is converted to Dendrogenin A (aminolysis reaction; PMID 23673625)
- 5α,6α-Epoxycholesterol is converted to Cholestane-3β, 5α,6β-triol (catalysed by EPHX2; PMID 23673625)
- Dendrogenin A inhibits EPHX2 (PMID 23673625)
- Cholestane-3β, 5α,6β-triol is converted to 3β,5α-Dihydroxycholestan-6-one (catalysed by HSD11B2; PMID 23673625)
- Cholestane-3β, 5α,6β-triol leads to NPC1; NP type B; NP type A (dashed line; Biomarker for)
- 24S-hydroxycholesterol binds INSIG1 (PMID 17428920)
- 24S-hydroxycholesterol -- 24S-Hydroxycholesterol [blood-brain barrier]
- 24S-hydroxycholesterol is converted to 7α,24S-Dihydroxycholesterol, (catalysed by CYP39A1; PMID 31698146, 10748047, 24309898)
- 24S-hydroxycholesterol binds (LXR-alpha, NR1H2) (PMID 9013544)
- 24S-Hydroxycholesterol [blood-brain barrier] -- 24S-hydroxycholesterol
- 7α,24S-Dihydroxycholesterol, is converted to 7α,24S-Dihydroxycholest -4-en-3-one (catalysed by HSD3B7; PMID 31698146)
- 7α,24S-Dihydroxycholest -4-en-3-one is converted to 7α,24S-Dihydroxy-3-oxocholest -4-en-(25R)26-oic acid (catalysed by CYP27A1; PMID 31698146)
- 7α,24S-Dihydroxy-3-oxocholest -4-en-(25R)26-oic acid -- 7α,24S-Dihydroxy-3-oxocholest- 4-en-(25R)26-oic acid [peroxisomal side-chain shortening]
- 7α,24S-Dihydroxy-3-oxocholest- 4-en-(25R)26-oic acid [peroxisomal side-chain shortening] is converted to 7α,24S-Dihydroxy-3-oxocholest- 4-en-(25R)26-oyl CoA [peroxisomal side-chain shortening] (catalysed by ZBTB45 [peroxisomal side-chain shortening], SLC27A2 [peroxisomal side-chain shortening]; PMID 31698146)
- 7α,24S-Dihydroxy-3-oxocholest- 4-en-(25R)26-oyl CoA [peroxisomal side-chain shortening] is converted to 7α-Hydroxy-3,24-bisoxocholest-4- en-(25R)26-oyl-CoA [peroxisomal side-chain shortening] (catalysed by LBP [peroxisomal side-chain shortening]; PMID 31698146)
- 7α-Hydroxy-3,24-bisoxocholest-4- en-(25R)26-oyl-CoA [peroxisomal side-chain shortening] is converted to 7α-Hydroxy-3-oxochol- 4-en-24-oyl-CoA [peroxisomal side-chain shortening] + LKDMN [peroxisomal side-chain shortening] (catalysed by SCP2; PMID 31698146)
- 7α-Hydroxy-3-oxochol- 4-en-24-oyl-CoA [peroxisomal side-chain shortening] is converted to 7α-Hydroxy-3-oxochol- 4-en-24-oic acid [peroxisomal side-chain shortening] (catalysed by (ACOT1, ACOT, ACOT2, ACOT4, ACOT6, ACOT7, ACOT8, ACOT9, ACOT11, ACOT12, ACOT13, ACOT7L, THEM5); PMID 31698146, 22465940, 11673457)
- 7α-Hydroxy-3-oxochol- 4-en-24-oyl-CoA [peroxisomal side-chain shortening] is converted to 7α-Hydroxy-3-oxochol- 4-en-24-oyl-glycine [peroxisomal side-chain shortening] + FHCA [peroxisomal side-chain shortening] (catalysed by BAAT; PMID 31698146, 22465940, 11673457)
- 7α-Hydroxy-3-oxochol- 4-en-24-oyl-CoA [peroxisomal side-chain shortening] is converted to 7α-Hydroxy-3-oxochol- 4-en-24-oyl-taurine (catalysed by DBP; PMID 31698146)
- 7α-Hydroxy-3-oxochol- 4-en-24-oic acid [peroxisomal side-chain shortening] leads to Chenodeoxycholic acid [peroxisomal side-chain shortening] (catalysed by AKR1C4, AKR1D1)
- 7α-Hydroxy-3-oxochol- 4-en-24-oyl-glycine [peroxisomal side-chain shortening] is converted to 7α-Hydroxy-3-oxochol- 4-en-24-oic acid [peroxisomal side-chain shortening] (PMID 31698146)
- 25-Hydroxycholesterol is converted to 7α,25-Dihydroxycholesterol + HSDB (catalysed by CYP7B1; Rhea 24309; PMID 10588945, 12543708, 10748047, 24491228, 7925343, 31698146)
- 7α,25-Dihydroxycholesterol is converted to 7α,25-Dihydroxycholest -4-en-3-one (catalysed by HSD3B7; Exact route for metabolism of 7alpha,25-diHCO are still to be fully established [PMID:31698146]; PMID 31698146)
- 7α,25-Dihydroxycholesterol binds GPR183 ("7α,25-diHC is a potent agonist of the G protein-coupled receptor EBI2 (GPR183). 7α,25-diHC acts as a chemoattractant for immune cells expressing EBI2 by directing cell migration." Research findings in Mouse (Mus musculus) . [PMID: PubMed 21796212., 21796211].; PMID 21796212, 21796211)
- 7α,25-Dihydroxycholest -4-en-3-one is converted to 7α,25-Dihydroxy-3-oxocholest -4-en-26-oic acid (catalysed by CYP27A1; PMID 31698146)
- 7α,25-Dihydroxycholest -4-en-3-one is converted to 7α,12α,25-Trihydroxycholest -4-en-3-one (catalysed by CYP8B1; PMID 31698146)
- 7α,12α,25-Trihydroxycholest -4-en-3-one is converted to 7α,12α,24,25-Tetrahydroxycholest -4-en-3-one (catalysed by CYP3A94 (CYP3A97); PMID 31698146, 28322867)
- 7α,12α,24,25-Tetrahydroxycholest -4-en-3-one is converted to 7α,12α,25-Trihydroxycholest -4-en-3,24-dione (PMID 31698146, 28322867)
- 7α,12α,25-Trihydroxycholest -4-en-3,24-dione is converted to 7α,12α-Dihydroxy-3-oxochol-4-en-24-oic (PMID 31698146, 30578919)
- 7α,12α-Dihydroxy-3-oxochol-4-en-24-oic is converted to Cholic acid (catalysed by AKR1C4, AKR1D1; PMID 31698146, 30578919)
- 7α-Hydroxycholesterol is converted to 7α,(25R)26-Dihydroxycholesterol + CTX (catalysed by CYP27A1; (25R)26-hydroxylated)
- 7α-Hydroxycholesterol is converted to 7α−Hydroxycholest -4-en-3-one (catalysed by HSD3B7; Rhea 11897; oxidation; PMID 31698146)
- 7α-Hydroxycholesterol -- 7α-Hydroxycholesterol
- 7α,(25R)26-Dihydroxycholesterol binds RORC ("7β,26-dihydroxycholesterol (7β,26-diHC), presumably the 25R-epimer, as a potent agonist for RORγt" Research findings in Mouse (Mus musculus) .; PMID 25092323)
- 7α,(25R)26-Dihydroxycholesterol binds GPR183
- 7α,(25R)26-Dihydroxycholesterol is converted to 3β,7α-Dihydroxycholest -5-en-(25R)26-oic acid (catalysed by CYP27A1; PMID 31698146)
- 7α,(25R)26-Dihydroxycholesterol is converted to 7α,(25R)26−Dihydroxycholest -4-en-3-one (catalysed by HSD3B7; PMID 31698146)
- 3β,7α-Dihydroxycholest -5-en-(25R)26-oic acid is converted to 7α-Hydroxy-3- oxocholest-4-en- (25R)26-oic acid (catalysed by HSD3B7; PMID 31698146)
- 3β,7α-Dihydroxycholest -5-en-(25R)26-oic acid binds (LXR-alpha, NR1H2) (PMID 11089551, 25271621, 19996111)
- 7α-Hydroxy-3- oxocholest-4-en- (25R)26-oic acid is converted to 7α,12α-Dihydroxy -3-oxocholest-4-en- (25R)26-oic acid (catalysed by CYP8B1; PMID 31698146)
- 7α-Hydroxy-3- oxocholest-4-en- (25R)26-oic acid -- 7α-Hydroxy-3-oxocholest -4-en-(25R)26-oic acid
- 7α,12α-Dihydroxy -3-oxocholest-4-en- (25R)26-oic acid is converted to 7α,12α-Dihydroxy-3-oxo-5β- cholestan-(25R)26-oic acid (catalysed by AKR1D1; PMID 31698146)
- 7α,12α-Dihydroxy-3-oxo-5β- cholestan-(25R)26-oic acid is converted to 3α,7α,12α−Trihydroxy-5β-cholestan -(25R)26-oic acid (catalysed by AKR1C4; PMID 31698146)
- 3α,7α,12α−Trihydroxy-5β-cholestan -(25R)26-oic acid is converted to Cholic acid (catalysed by ZBTB45, SLC45A2, ACOX2, SCP2, ACOT)
- 7α-Hydroxy-3-oxocholest -4-en-(25R)26-oic acid is converted to 7α-Hydroxy-3-oxocholest-4-en -(25R)26-oyl-CoA [peroxisomal side-chain shortening] (catalysed by ZBTB45 [peroxisomal side-chain shortening], SLC27A2 [peroxisomal side-chain shortening]; PMID 31698146)
- 7α-Hydroxy-3-oxocholest-4-en -(25R)26-oyl-CoA [peroxisomal side-chain shortening] is converted to 7α-Hydroxy-3-oxocholest -4-en-(25S)26-oyl-CoA [peroxisomal side-chain shortening] + AMACRD [peroxisomal side-chain shortening] (catalysed by SLC45A2 [peroxisomal side-chain shortening]; PMID 31698146)
- 7α-Hydroxy-3-oxocholest -4-en-(25S)26-oyl-CoA [peroxisomal side-chain shortening] is converted to 7α-Hydroxy-3-oxocholest- 4,24(E)-dien-26-oyl-CoA [peroxisomal side-chain shortening] + CBAS6 [peroxisomal side-chain shortening] (catalysed by ACOX2 [peroxisomal side-chain shortening]; double bond with E stereochemistry between C-24 and C-25; PMID 31698146)
- 7α-Hydroxy-3-oxocholest- 4,24(E)-dien-26-oyl-CoA [peroxisomal side-chain shortening] is converted to 7α,24R-Dihydroxy-3-oxocholest- 4-en-(25R)26-oyl-CoA [peroxisomal side-chain shortening] + DBPD [peroxisomal side-chain shortening] (catalysed by DBP [peroxisomal side-chain shortening]; hydrolysis; PMID 31698146)
- 7α-Hydroxy-3-oxocholest- 4,24(E)-dien-26-oyl-CoA [peroxisomal side-chain shortening] is converted to 7α,24S-Dihydroxy-3-oxocholest- 4-en-(25R)26-oyl CoA [peroxisomal side-chain shortening] (catalysed by LBP [peroxisomal side-chain shortening]; PMID 31698146)
- 7α,24R-Dihydroxy-3-oxocholest- 4-en-(25R)26-oyl-CoA [peroxisomal side-chain shortening] is converted to 7α-Hydroxy-3,24-bisoxocholest-4- en-(25R)26-oyl-CoA [peroxisomal side-chain shortening] + DBPD [peroxisomal side-chain shortening] (catalysed by DBP [peroxisomal side-chain shortening]; oxidised by HSD activity of DBP; PMID 31698146)
- 7α,(25R)26−Dihydroxycholest -4-en-3-one is converted to 7α-Hydroxy-3- oxocholest-4-en- (25R)26-oic acid (catalysed by CYP27A1; PMID 31698146)
- 7α,(25R)26−Dihydroxycholest -4-en-3-one is converted to 7α, 12α,(25R)26− Trihydroxycholest -4-en-3-one (catalysed by CYP8B1; PMID 31698146)
- 7α, 12α,(25R)26− Trihydroxycholest -4-en-3-one is converted to 7α,12α-Dihydroxy -3-oxocholest-4-en- (25R)26-oic acid (catalysed by CYP27A1; PMID 31698146)
- 7α, 12α,(25R)26− Trihydroxycholest -4-en-3-one is converted to 7α,12α,(25R)26- Trihydroxy-5β- cholestan-3-one (catalysed by AKR1D1; PMID 31698146)
- 7α,12α,(25R)26- Trihydroxy-5β- cholestan-3-one is converted to 7α,12α-Dihydroxy-3-oxo-5β- cholestan-(25R)26-oic acid (catalysed by CYP27A1; PMID 31698146)
- 7α,12α,(25R)26- Trihydroxy-5β- cholestan-3-one is converted to 5β-Cholestane- 3α,7α,12α,(25R)26- tetrol (catalysed by AKR1C4; PMID 31698146)
- 5β-Cholestane- 3α,7α,12α,(25R)26- tetrol is converted to 3α,7α,12α−Trihydroxy-5β-cholestan -(25R)26-oic acid (catalysed by CYP27A1; PMID 31698146)
- 7α−Hydroxycholest -4-en-3-one is converted to 7α,(25R)26−Dihydroxycholest -4-en-3-one (catalysed by CYP27A1; PMID 31698146)
- 7α−Hydroxycholest -4-en-3-one is converted to 7α,12α−Dihydroxycholest -4-en-3-one (catalysed by CYP8B1; PMID 31698146)
- 7α−Hydroxycholest -4-en-3-one binds NR1I2:7α−Hydroxycholest -4-en-3-one complex (PMID 12569201)
- 7α,12α−Dihydroxycholest -4-en-3-one is converted to 7α, 12α,(25R)26− Trihydroxycholest -4-en-3-one (catalysed by CYP27A1; PMID 31698146)
- 7α,12α−Dihydroxycholest -4-en-3-one is converted to 7α,12α−Dihydroxy-5β-cholestan -3-one (catalysed by AKR1D1; reduction reaction; PMID 31698146)
- 7α,12α−Dihydroxy-5β-cholestan -3-one is converted to 7α,12α,(25R)26- Trihydroxy-5β- cholestan-3-one (catalysed by CYP27A1; PMID 31698146)
- 7α,12α−Dihydroxy-5β-cholestan -3-one is converted to 5β-Cholestane-3α,7α,12α−triol (catalysed by AKR1C4; PMID 31698146)
- 5β-Cholestane-3α,7α,12α−triol is converted to 5β-Cholestane- 3α,7α,12α,(25R)26- tetrol (catalysed by CYP27A1; PMID 31698146)
- NR1I2:7α−Hydroxycholest -4-en-3-one complex stimulates CYP3A94 (CYP3A97) (PMID 12569201)
- 7α-Hydroxycholesterol is converted to 7α,25-Dihydroxycholesterol (catalysed by CYP3A94 (CYP3A97); Reaction also occurs in mouse: CYP3A11; PMID 31698146)
- 7α-Hydroxycholesterol is converted to 7α(25S)26- Dihydroxycholesterol (catalysed by CYP3A94 (CYP3A97); PMID 31698146)
- 7α,25-Dihydroxycholesterol is converted to 7α,25-Dihydroxycholest -4-en-3-one (catalysed by HSD3B7; Rhea 47157; PMID 31698146)
- 7α,25-Dihydroxycholesterol stimulates GPR183 (PMID 31698146, 30471425)
- 7α(25S)26- Dihydroxycholesterol stimulates GPR183 (PMID 31698146, 30471425)
- 7α(25S)26- Dihydroxycholesterol is converted to 7α(25S)26-Dihydroxycholest -4-en-3-one (catalysed by HSD3B7; PMID 31698146)
- (25R)26-Hydroxycholesterol binds INSIG1 (PMID 17428920)
- (25R)26-Hydroxycholesterol is converted to 7α,(25R)26-Dihydroxycholesterol + SPG5 (catalysed by CYP7B1)
- (25R)26-Hydroxycholesterol is converted to 3β-Hydroxycholest -5-en-(25R)-26-oic acid + CTX (catalysed by CYP27A1; PMID 31698146)
- (25R)26-Hydroxycholesterol binds (ESR1, ESR2) ("(25R)26-HC is a selective estrogen receptor (ER) modulator, expressed in vascular cells." [PMID: 17873880]; PMID 17873880, 24288332, 17872378, 28923174)
- (25R)26-Hydroxycholesterol binds (LXR-alpha, NR1H2) (PMID 24288332, 11089551, 25271621, 19996111)
- 3β-Hydroxycholest -5-en-(25R)-26-oic acid is converted to 3β,7α-Dihydroxycholest -5-en-(25R)26-oic acid (catalysed by CYP7B1; PMID 31698146)
- 3β-Hydroxycholest -5-en-(25R)-26-oic acid binds (LXR-alpha, NR1H2) (PMID 11089551, 25271621, 19996111)

Members (48): LOC100050329, SULT2B1, INSIG1, CYP3A97, IL17A, CYP7B1, ZBTB45, AKR1D1, CYP27A1, DHCR7, HSD3B7, ACOT1, GPR183, CYP8B1, DBP, ACOX2, BAAT, SLC45A2, SCP2, ESR1, LBP, NR1I2, RORC, SLC27A2, CYP7A1, CH25H, CYP46A1, EPHX2, IL17B, IL17C, IL-17D, IL25, IL17F, ESR2, NR1H2, CYP39A1, ACOT2, ACOT4, ACOT6, ACOT7, ACOT8, ACOT9, ACOT11, ACOT12, ACOT13, THEM5, HSD11B1, HSD11B2

Compounds: 3beta-hydroxy-7beta-N-acetylglucosaminyl chol-5-en-24-oyltaurine (LIPID MAPS LMST04010472), BA-delta5-3beta,7beta-diol 7betaGlcNAc (LIPID MAPS LMST04010467), 3beta-hydroxy-7beta-N-acetylglucosaminyl chol-5-en-24-oylglycine (LIPID MAPS LMST04010471), 5,6-epoxycholesterol sulfate (LIPID MAPS LMST05020067), 3beta-Sulfooxy-7beta-N-acetylglucosaminyl chol-5-en-24-oic acid (LIPID MAPS LMST04010468), 7α,24R-Dihydroxy-3-oxocholest- 4-en-(25R)26-oyl-CoA (LIPID MAPS LMST04030256), 7α,12α−Dihydroxycholest -4-en-3-one (LIPID MAPS LMST04030114), 7β,(25R)26-Dihydroxycholesterol (LIPID MAPS LMST04030178), 7α-Hydroxy-3-oxocholest- 4,24(E)-dien-26-oyl-CoA (LIPID MAPS LMST04030258), histamine (Wikidata Q61233), 7α-Hydroxy-3-oxochol- 4-en-24-oyl-CoA (LIPID MAPS LMST04010462), 7α(25S)26- Dihydroxycholesterol (LIPID MAPS LMST01010466), 3α,7α,12α−Trihydroxy-5β-cholestan -(25R)26-oic acid (LIPID MAPS LMST04030151), 7α-Hydroxy-3-oxochol- 4-en-24-oyl-taurine (LIPID MAPS LMST05040022), Dendrogenin A (LIPID MAPS LMST05050025), 5β-Cholestane- 3α,7α,12α,(25R)26- tetrol (LIPID MAPS LMST04030160), Cholesterol (LIPID MAPS LMST01010001), 7α,24S-Dihydroxy-3-oxocholest- 4-en-(25R)26-oic acid (LIPID MAPS LMST04030247), 7α,25-Dihydroxycholest -4-en-3-one (LIPID MAPS LMST04030107), 7α-Hydroxy-3-oxocholest -4-en-(25S)26-oyl-CoA (LIPID MAPS LMST04030253), 24S-hydroxycholesterol (LIPID MAPS LMST01010019), 7α-Hydroxy-3-oxocholest-4-en -(25R)26-oyl-CoA (LIPID MAPS LMST04030252), 7α,24S-Dihydroxy-3-oxocholest- 4-en-(25R)26-oyl CoA (LIPID MAPS LMST04030251), 7α,12α,(25R)26- Trihydroxy-5β- cholestan-3-one (LIPID MAPS LMST04030246), 3β,7α-Dihydroxycholest -5-en-(25R)26-oic acid (LIPID MAPS LMST04030241), 7α,25-Dihydroxycholesterol (LIPID MAPS LMST04030166), 7α-Hydroxy-3-oxochol- 4-en-24-oic acid (LIPID MAPS LMST04010239), 7α-Hydroxy-3-oxochol- 4-en-24-oyl-glycine (LIPID MAPS LMST05030020), 7α−Hydroxycholest -4-en-3-one (LIPID MAPS LMST04030123), 7α-Hydroxy-3,24-bisoxocholest-4- en-(25R)26-oyl-CoA (LIPID MAPS LMST04030254), 5α,6α-Epoxycholesterol (LIPID MAPS LMST01010011), Cholestane-3β, 5α,6β-triol (LIPID MAPS LMST01010510), 7β-Hydroxycholesterol (LIPID MAPS LMST01010047), 7α-Hydroxycholesterol (LIPID MAPS LMST01010013), 25-Hydroxycholesterol (LIPID MAPS LMST01010018), (25R)26-Hydroxycholesterol (LIPID MAPS LMST01010088), 7α,(25R)26-Dihydroxycholesterol (LIPID MAPS LMST01010462), 7α−Hydroxycholest -4-en-3-one (CHEBI:17899), 7α(25S)26-Dihydroxycholest -4-en-3-one (LIPID MAPS LMST01010465), 7α,12α−Dihydroxy-5β-cholestan -3-one (LIPID MAPS LMST04030113), 5β-Cholestane-3α,7α,12α−triol (LIPID MAPS LMST04030035), 3β-Hydroxycholest -5-en-(25R)-26-oic acid (LIPID MAPS LMST04030072), 7α,(25R)26−Dihydroxycholest -4-en-3-one (LIPID MAPS LMST01010463), 7α-Hydroxy-3- oxocholest-4-en- (25R)26-oic acid (LIPID MAPS LMST04030242), 7α, 12α,(25R)26− Trihydroxycholest -4-en-3-one (LIPID MAPS LMST01010464), 7α,12α-Dihydroxy -3-oxocholest-4-en- (25R)26-oic acid (LIPID MAPS LMST04030243),
7α,12α-Dihydroxy-3-oxo-5β- cholestan-(25R)26-oic acid (LIPID MAPS LMST04030245), 7α,12α,25-Trihydroxycholest -4-en-3-one (LIPID MAPS LMST04030105), 7α,25-Dihydroxy-3-oxocholest -4-en-26-oic acid (LIPID MAPS LMST04030263), 7α,12α-Dihydroxy-3-oxochol-4-en-24-oic (LIPID MAPS LMST04010241), 7α,12α,25-Trihydroxycholest -4-en-3,24-dione (LIPID MAPS LMST04030249), Cholic acid (LIPID MAPS LMST04010001), 7α,12α,24,25-Tetrahydroxycholest -4-en-3-one (LIPID MAPS LMST04030248), 7α,24S-Dihydroxycholest -4-en-3-one (LIPID MAPS LMST04030216), 7α,24S-Dihydroxy-3-oxocholest -4-en-(25R)26-oic acid (LIPID MAPS LMST04030247), 7α,24S-Dihydroxycholesterol, (LIPID MAPS LMST04030168), 24S-Hydroxycholesterol (LIPID MAPS LMST01010019), 7α-Hydroxy-3-oxocholest -4-en-(25R)26-oic acid (LIPID MAPS LMST04030242), Chenodeoxycholic acid (LIPID MAPS LMST04010032), 3β,7β-Dihydroxycholest-5-en(25R)26-oic acid (LIPID MAPS LMST04030235), 3β,7β-Dihydroxychol-5-en-24-oic acid (LIPID MAPS LMST04010218), 7-Dehydrocholesterol (LIPID MAPS LMST01010069), 7-Oxocholesterol (LIPID MAPS LMST01010049), 26-Hydroxy-7-oxocholesterol (LIPID MAPS LMST04030180), 3β-Hydroxy-7-oxocholest-5-en- (25R)26-oic acid (LIPID MAPS LMST04030239), 3β-Hydroxy-7-oxochol-5-en- 24-oic acid (LIPID MAPS LMST04010394), 3β,5α-Dihydroxycholestan-6-one (LIPID MAPS LMST01010126)

Linked pathways: 7-Oxocholesterol and 7β-Hydroxycholesterol pathways
Diagram labels: Wolman disease; Blood-brain barrier; 24S- and 25- Hydroxylase pathway; Reduction and oxidation (presumably by AKR1D1 and AKR1C4) may precede before or after 24-hydroxylation.; Label; 25-hydroxylase pathway; Based on Fig. 1 [PMID:31698146]; Based on Fig. 2 [PMID:31698146]; 7α-Hydroxylase pathway: neutral/classical pathway of bile acid biosynthesis; Peroxisomal side-chain shortening; Based on Fig. 3 [PMID:31698146]
Notes on components:
- CYP3A94 (CYP3A97): Reaction also occurs in mouse: CYP3A11
- IL17A: "IL-17 familiy is essential in host defense and may play key pathogenic roles in autoimmune diseases." [PMID: 25092323]
- ZBTB45: Bile Acid CoA ligase (or synthetase)
- ZBTB45: microsomal protein mostly expressed in liver [PMID:24309898, 25409824(mouse)]
- 7α,12α−Dihydroxycholest -4-en-3-one: aka 7alpha-hydroxycholest-4-en-3-one
- CYP3A94 (CYP3A97): CYP3A11 in mouse is responsible for this conversion! [pmid:31698146;11454857]
- AKR1D1: Reduction and oxidation (presumably by AKR1D1 and AKR1C4) may precede before or after 24-hydroxylation.
- 7β,(25R)26-Dihydroxycholesterol: AKA 7β,26-dihydroxycholesterol (7β,26-diHC).